Protein biosynthesis > organelle machinery > mitochondrial ribosome biogenesis > small ribosomal subunit proteome > component uS14m
Marchantia polymorpha, MapMan bin assignment (MapMan store resource 538)

Identifier: 17.6.1.3.13
Parent bin: Protein biosynthesis > organelle machinery > mitochondrial ribosome biogenesis > small ribosomal subunit proteome

Genes assigned to this bin (1):
- yp_009479697.1
